Valine, leucine, and isoleucine metabolism in Bacteroides salanitronis DSM 18170
Subsystem of AGORA2 Bacteroides salanitronis DSM 18170, a genome-scale metabolic model of Bacteroides salanitronis DSM 18170, version 2.01. It holds 21 reactions and 12 genes.

1. (R)-2,3-Dihydroxy-3-methylpentanoate:NADP+ oxidoreductase (23DHMPO), EC 1.1.1.86
   (R)-2,3-Dihydroxy-3-methylpentanoate + NADP+ <-> (R)-3-Hydroxy-3-methyl-2-oxopentanoate + H+ + NADPH  (cytosol)
   Genes: BACSA_RS04215
   MetaNetX MNXR83171

2. (S)-2-Aceto-2-hydroxybutanoate isomerase (2AHBUTI), EC 1.1.1.86, 5.4.99.3
   (S)-2-Aceto-2-hydroxybutanoate <-> (R)-3-Hydroxy-3-methyl-2-oxopentanoate  (cytosol)
   Genes: BACSA_RS04215
   MetaNetX MNXR76597

3. dihydroxy-acid dehydratase (2,3-dihydroxy-3-methylbutanoate) (DHAD1), EC 4.2.1.9
   (R)-2,3-Dihydroxy-3-methylbutanoate -> 3-methyl-2-oxobutanoate + H2O  (cytosol)
   Genes: BACSA_RS04235
   MetaNetX MNXR68691

4. 3-methyl-2-oxobutanoate synthase (3MOBS), EC 2.3.3.13, 4.1.3.12
   3-Carboxy-3-hydroxy-4-methylpentanoate + CoA + H+ <-> 3-methyl-2-oxobutanoate + Acetyl-CoA + H2O  (cytosol)
   Genes: BACSA_RS14585
   MetaNetX MNXR3135

5. Valine Transaminase (VALTA), EC 2.6.1.42, 2.6.1.6
   2-Oxoglutarate + L-valine <-> 3-methyl-2-oxobutanoate + L-glutamate  (cytosol)
   Genes: BACSA_RS16760
   KEGG R01214; MetaNetX MNXR96230

6. Isoleucine Transaminase (ILETA), EC 2.6.1.42
   2-Oxoglutarate + L-isoleucine <-> 3-methyl-2-oxopentanoate + L-glutamate  (cytosol)
   Genes: BACSA_RS16760
   Rhea 24804; KEGG R02199; MetaNetX MNXR96228

7. 2-oxoisovalerate dehydrogenase (acylating; 3-methyl-2-oxopentanoate) (OIVD3), EC 1.2.1.25
   3-methyl-2-oxopentanoate + CoA + NAD+ -> 2-methylbutanoyl-CoA(4-) + CO2 + NADH  (cytosol)
   MetaNetX MNXR79602

8. Leucine Transaminase (LEUTA), EC 2.6.1.42, 2.6.1.6, 2.6.1.67
   2-Oxoglutarate + L-leucine <-> 4-methyl-2-oxopentanoate + L-glutamate  (cytosol)
   Genes: BACSA_RS16760
   Rhea 18324; KEGG R01090; MetaNetX MNXR96229

9. 2-oxoisovalerate dehydrogenase (acylating; 4-methyl-2-oxopentaoate) (OIVD1r), EC 1.2.1.25
   4-methyl-2-oxopentanoate + CoA + NAD+ <-> CO2 + Isovaleryl-CoA + NADH  (cytosol)
   MetaNetX MNXR3955

10. Dihydroxy-acid dehydratase (2,3-dihydroxy-3-methylpentanoate) (DHAD2), EC 4.2.1.9
   (R)-2,3-Dihydroxy-3-methylpentanoate -> 3-methyl-2-oxopentanoate + H2O  (cytosol)
   Genes: BACSA_RS04235
   MetaNetX MNXR79704

11. 3-isopropylmalate dehydrogenase (EC 1.1.1.85) (IPMDr)
   3-Carboxy-2-hydroxy-4-methylpentanoate + NAD+ <-> 3-Carboxy-4-methyl-2-oxopentanoate + H+ + NADH  (cytosol)
   Genes: BACSA_RS14605
   MetaNetX MNXR3132

12. 3-isopropylmalate dehydratase (IPPMIa), EC 4.2.1.33
   3-Carboxy-2-hydroxy-4-methylpentanoate <-> 2-Isopropylmaleate + H2O  (cytosol)
   Genes: BACSA_RS14595 or BACSA_RS14590 or (BACSA_RS14590 and BACSA_RS14595)
   MetaNetX MNXR3134

13. 2-isopropylmalate hydratase (IPPMIb), EC 4.2.1.33
   2-Isopropylmaleate + H2O <-> 3-Carboxy-3-hydroxy-4-methylpentanoate  (cytosol)
   Genes: BACSA_RS14595 or BACSA_RS14590 or (BACSA_RS14595 and BACSA_RS14590)
   MetaNetX MNXR3133

14. ketol-acid reductoisomerase (2,3-dihydroxy-3-methylbutanoate) (KARA1), EC 1.1.1.86
   (R)-2,3-Dihydroxy-3-methylbutanoate + NADP+ <-> (S)-2-Acetolactate + H+ + NADPH  (cytosol)
   Genes: BACSA_RS04215
   MetaNetX MNXR69294

15. 2-Acetolactate pyruvate-lyase (carboxylating) (ACLS_b), EC 2.2.1.6
   (S)-2-Acetolactate + Thiamine diphosphate <-> Hydroxy ethyl Thiamin diphosphate + Pyruvate  (cytosol)
   Genes: (BACSA_RS04230 or BACSA_RS09180) and BACSA_RS04225
   MetaNetX MNXR70454

16. (S)-2-Aceto-2-hydroxybutanoate pyruvate-lyase (carboxylating) (ACHBPL), EC 2.2.1.6
   2-Oxobutanoate + Hydroxy ethyl Thiamin diphosphate <-> (S)-2-Aceto-2-hydroxybutanoate + Thiamine diphosphate  (cytosol)
   Genes: (BACSA_RS09180 or BACSA_RS04230) and BACSA_RS04225
   MetaNetX MNXR79679

17. pyruvatethiamin diphosphate acetaldehydetransferase (ACLS_a), EC 2.2.1.6
   H+ + Pyruvate + Thiamine diphosphate -> CO2 + Hydroxy ethyl Thiamin diphosphate  (cytosol)
   Genes: (BACSA_RS09180 or BACSA_RS04230) and BACSA_RS04225
   MetaNetX MNXR73600

18. (S)-2-Acetolactate isomerase (ALACI), EC 5.4.99.3, 1.1.1.86
   (S)-2-Acetolactate <-> 2-Oxo-3-hydroxyisovalerate  (cytosol)
   Genes: BACSA_RS04215
   MetaNetX MNXR74397

19. ketol-acid reductoisomerase (2,3-dihydroxy-3-methylbutanoate) (KARA3), EC 1.1.1.86
   (R)-2,3-Dihydroxy-3-methylbutanoate + NADP+ <-> 2-Oxo-3-hydroxyisovalerate + H+ + NADPH  (cytosol)
   Genes: BACSA_RS04215
   MetaNetX MNXR74267

20. Leucine oxidation by gut bacteria (LEUO)
   2 H2O + 3 L-leucine -> CO2 + 2 Isocaproate + Isovalerate, 3-Methylbutanoate + 3 Ammonium  (cytosol)

21. Methylmalonyl Coenzyme A Decarboxylase (MMCD), EC 4.1.1.9
   H+ + (S)-methylmalonyl-CoA(5-) -> CO2 + Propanoyl-CoA  (cytosol)
   Genes: BACSA_RS14745 or BACSA_RS14760
   MetaNetX MNXR74464